A KEGG organism pathway
Organism: Sulfurimonas denitrificans (Prokaryotes > Bacteria > Campylobacterota > Sulfurimonas)
Genes are placed on KEGG's reference pathway by orthology. The organism may not use every step.

Reactions:
* Hydrogen selenide => Selenophosphoric acid. ATP + Hydrogen selenide + H2O <=> AMP + Selenophosphoric acid + Orthophosphate (R03595, EC 2.7.9.3). Catalysed by selenide, water dikinase: Suden_1162, Suden_0830.
* L-Seryl-tRNA(Sec) + Selenophosphoric acid => L-Selenocysteinyl-tRNA(Sec). L-Seryl-tRNA(Sec) + Selenophosphoric acid <=> L-Selenocysteinyl-tRNA(Sec) + Orthophosphate (R08219, EC 2.9.1.1). Catalysed by L-seryl-tRNA(Ser) seleniumtransferase: Suden_0831.
* Selenate => Adenylyl selenate. ATP + Selenate <=> Diphosphate + Adenylyl selenate (R04929, EC 2.7.7.4). Catalysed by sulfate adenylyltransferase subunit 1: Suden_0158; sulfate adenylyltransferase subunit 2: Suden_0157; sulfate adenylyltransferase: Suden_1489.
* L-Selenocystathionine => Selenohomocysteine. L-Selenocystathionine + H2O <=> Selenohomocysteine + Ammonia + Pyruvate (R04941, EC 4.4.1.13). Catalysed by cysteine-S-conjugate beta-lyase: Suden_0481.
* Selenohomocysteine => L-Selenomethionine. Selenohomocysteine + 5-Methyltetrahydropteroyltri-L-glutamate <=> L-Selenomethionine + Tetrahydropteroyltri-L-glutamate (R09365, EC 2.1.1.13, 2.1.1.14). Catalysed by 5-methyltetrahydrofolate--homocysteine methyltransferase: Suden_2031; 5-methyltetrahydropteroyltriglutamate--homocysteine methyltransferase: Suden_0899.
* L-Selenomethionine => Selenomethionyl-tRNA(Met). ATP + L-Selenomethionine + tRNA(Met) <=> AMP + Diphosphate + Selenomethionyl-tRNA(Met) (R04773, EC 6.1.1.10). Catalysed by methionyl-tRNA synthetase: Suden_1065.
* Selenite => Hydrogen selenide. Hydrogen selenide + 3 NADP+ + 3 H2O <=> Selenite + 3 NADPH + 5 H+ (R03596, EC 1.8.1.9). Catalysed by thioredoxin reductase (NADPH): Suden_0165, Suden_1869.
* Methylselenic acid => Methaneselenol. 2 NADPH + 2 H+ + Methylselenic acid <=> 2 NADP+ + 2 H2O + Methaneselenol (R09372, EC 1.8.1.9). Catalysed by thioredoxin reductase (NADPH): Suden_0165, Suden_1869.

The pathway described above: Selenocompound metabolism - Sulfurimonas denitrificans
KEGG pathway tdn00450
Class: Metabolism > Metabolism of other amino acids
